Xylene degradation - Streptomyces globisporus
KEGG pathway sgb00622
Organism: Streptomyces globisporus (Prokaryotes > Bacteria > Actinomycetota > Streptomyces)
The steps and any description are KEGG's general ones. This genome's genes are matched to them by orthology.
Class: Metabolism > Xenobiotics biodegradation and metabolism

[Reactions]
* 4-Methylbenzyl alcohol => p-Tolualdehyde. 4-Methylbenzyl alcohol + NAD+ <=> p-Tolualdehyde + NADH + H+ (R05282, EC 1.1.1.90). Catalysed by aryl-alcohol dehydrogenase: WQO_03055.
* 2-Methylbenzyl alcohol => 2-Methylbenzaldehyde. 2-Methylbenzyl alcohol + NAD+ <=> 2-Methylbenzaldehyde + NADH + H+ (R05348, EC 1.1.1.90). Catalysed by aryl-alcohol dehydrogenase: WQO_03055.
* 3-Methylbenzyl alcohol => 3-Methylbenzaldehyde. 3-Methylbenzyl alcohol + NAD+ <=> 3-Methylbenzaldehyde + NADH + H+ (R05347, EC 1.1.1.90). Catalysed by aryl-alcohol dehydrogenase: WQO_03055.
